One subsystem of EMBL GEMs Labrenzia alexandrii DFL 11, a genome-scale metabolic model of Labrenzia alexandrii DFL 11: 57 reactions and 40 genes.
The model file names no subsystems; reactions are grouped by the subsystem or pathway that their identifiers have in BiGG, VMH, KEGG or MetaCyc, so a group may be only a fragment of its pathway.

- Butanoyl-CoA + FAD ⇌ Crotonoyl-CoA + FADH2 in the cytosol. Acyl-CoA dehydrogenase (butanoyl-CoA) (EC 1.3.99.3), encoded by WP_008192462.1 or WP_008193853.1 or WP_008194861.1 or WP_008195303.1 or WP_040451233.1 or WP_040451599.1 or WP_040451639.1 or WP_050776202.1 or WP_081450626.1.
- (S)-3-Hydroxybutanoyl-CoA ⇌ Crotonoyl-CoA + H2O in the cytosol. 3-hydroxyacyl-CoA dehydratase (3-hydroxybutanoyl-CoA) (EC 4.2.1.55), encoded by WP_008188616.1 or WP_008188778.1 or WP_008193734.1 or WP_008194377.1 or WP_008195495.1.
- FAD + Hexanoyl-CoA (n-C6:0CoA) ⇌ FADH2 + Trans-Hex-2-enoyl-CoA in the cytosol. Acyl-CoA dehydrogenase (hexanoyl-CoA) (EC 1.3.99.3), encoded by WP_008192462.1 or WP_008193853.1 or WP_008194861.1 or WP_008195303.1 or WP_040451233.1 or WP_040451599.1 or WP_040451639.1 or WP_050776202.1 or WP_081450626.1.
- (S)-3-Hydroxyhexanoyl-CoA ⇌ H2O + Trans-Hex-2-enoyl-CoA in the cytosol. 3-hydroxyacyl-CoA dehydratase (3-hydroxyhexanoyl-CoA) (EC 4.2.1.74), encoded by WP_008188616.1 or WP_008188778.1 or WP_008193734.1 or WP_008195495.1.
- FAD + Octanoyl-CoA (n-C8:0CoA) ⇌ FADH2 + Trans-Oct-2-enoyl-CoA in the cytosol. Acyl-CoA dehydrogenase (octanoyl-CoA) (EC 1.3.99.3), encoded by WP_008192462.1 or WP_008193853.1 or WP_008194861.1 or WP_008195303.1 or WP_040451233.1 or WP_040451599.1 or WP_040451639.1 or WP_050776202.1.
- (S)-3-Hydroxyoctanoyl-CoA ⇌ H2O + Trans-Oct-2-enoyl-CoA in the cytosol. 3-hydroxyacyl-CoA dehydratase (3-hydroxyoctanoyl-CoA) (EC 4.2.1.74), encoded by WP_008188616.1 or WP_008188778.1 or WP_008193734.1 or WP_008195495.1.
- Dodecanoyl-CoA (n-C12:0CoA) + FAD → Trans-Dodec-2-enoyl-CoA + FADH2 in the cytosol. Acyl-CoA dehydrogenase (dodecanoyl-CoA) (EC 1.3.99.3), encoded by WP_008192462.1 or WP_008193853.1 or WP_008194861.1 or WP_008195303.1 or WP_040451233.1 or WP_040451599.1 or WP_040451639.1 or WP_050776202.1.
- (S)-3-Hydroxydodecanoyl-CoA ⇌ Trans-Dodec-2-enoyl-CoA + H2O in the cytosol. 3-hydroxyacyl-CoA dehydratase (3-hydroxydodecanoyl-CoA) (EC 4.2.1.74), encoded by WP_008188616.1 or WP_008188778.1 or WP_008193734.1 or WP_008195495.1.
- FAD + Tetradecanoyl-CoA (n-C14:0CoA) ⇌ FADH2 + Trans-Tetradec-2-enoyl-CoA in the cytosol. Acyl-CoA dehydrogenase (tetradecanoyl-CoA) (EC 1.3.99.3), encoded by WP_008192462.1 or WP_008193853.1 or WP_008194861.1 or WP_008195303.1 or WP_040451233.1 or WP_040451599.1 or WP_040451639.1 or WP_050776202.1.
- Tetradecenoyl-CoA (n-C14:1CoA) ⇌ Trans-Tetradec-2-enoyl-CoA in the cytosol. 3-cis-2-trans-enoyl-CoA isomerase (EC 5.3.3.8), encoded by WP_008188616.1 or WP_008188778.1 or WP_008188987.1 or WP_008195495.1.
- (S)-3-Hydroxytetradecanoyl-CoA ⇌ H2O + Trans-Tetradec-2-enoyl-CoA in the cytosol. 3-hydroxyacyl-CoA dehydratase (3-hydroxytetradecanoyl-CoA) (EC 4.2.1.74), encoded by WP_008188616.1 or WP_008188778.1 or WP_008193734.1 or WP_008195495.1.
- FAD + Stearoyl-CoA (n-C18:0CoA) ⇌ FADH2 + Trans-Octadec-2-enoyl-CoA in the cytosol. Acyl-CoA dehydrogenase (octadecanoyl-CoA), encoded by WP_008192462.1 or WP_008193853.1 or WP_008194861.1 or WP_008195303.1 or WP_040451233.1 or WP_040451599.1 or WP_040451639.1 or WP_050776202.1.
- Octadecenoyl-CoA (n-C18:1CoA) ⇌ Trans-Octadec-2-enoyl-CoA in the cytosol. 3-cis-2-trans-enoyl-CoA isomerase (EC 5.3.3.8), encoded by WP_008188616.1 or WP_008188778.1 or WP_008188987.1 or WP_008195495.1.
- (S)-3-Hydroxyoctadecanoyl-CoA ⇌ H2O + Trans-Octadec-2-enoyl-CoA in the cytosol. 3-hydroxyacyl-CoA dehydratase (3-hydroxyoctadecanoyl-CoA) (EC 4.2.1.134), encoded by WP_008188616.1 or WP_008188778.1 or WP_008195495.1.
- Hexadecenoyl-CoA (n-C16:1CoA) ⇌ Trans-Hexadec-2-enoyl-CoA in the cytosol. 3-cis-2-trans-enoyl-CoA isomerase (EC 5.3.3.8), encoded by WP_008188616.1 or WP_008188778.1 or WP_008188987.1 or WP_008195495.1.
- FAD + Palmitoyl-CoA (n-C16:0CoA) ⇌ FADH2 + Trans-Hexadec-2-enoyl-CoA in the cytosol. Acyl-CoA dehydrogenase (hexadecanoyl-CoA) (EC 1.3.99.3), encoded by WP_008192462.1 or WP_008193853.1 or WP_008194861.1 or WP_008195303.1 or WP_040451233.1 or WP_040451599.1 or WP_040451639.1 or WP_050776202.1.
- (S)-3-Hydroxyhexadecanoyl-CoA ⇌ H2O + Trans-Hexadec-2-enoyl-CoA in the cytosol. 3-hydroxyacyl-CoA dehydratase (3-hydroxyhexadecanoyl-CoA) (EC 4.2.1.74), encoded by WP_008188616.1 or WP_008188778.1 or WP_008193734.1 or WP_008195495.1.
- 2 Acetyl-CoA ⇌ Acetoacetyl-CoA + CoA in the cytosol. Acetyl-CoA C-acetyltransferase (EC 2.3.1.9), encoded by WP_008189118.1 or WP_008190893.1 or WP_008192062.1 or WP_008192106.1 or WP_008193675.1 or WP_008195881.1 or WP_040450974.1.
- Acetoacetyl-CoA + H+ + NADH ⇌ (S)-3-Hydroxybutanoyl-CoA + NAD+ in the cytosol. 3-hydroxyacyl-CoA dehydrogenase (acetoacetyl-CoA) (EC 1.1.1.35), encoded by WP_008192067.1 or WP_008195767.1.
- (S)-3-Hydroxybutanoyl-CoA + NAD+ → Acetoacetyl-CoA + H+ + NADH in the cytosol. 3-hydroxyacyl-CoA dehydrogenase (acetoacetyl-CoA) (EC 1.1.1.35), encoded by WP_008188987.1 or WP_008194377.1 or WP_008196102.1.
- Acetoacetyl-CoA + CoA → 2 Acetyl-CoA in the cytosol. 3-ketoacyl-CoA thiolase (EC 2.3.1.9), encoded by WP_008192669.1.
- Acetyl-CoA + Butanoyl-CoA ⇌ 3-Oxohexanoyl-CoA + CoA in the cytosol. Acetyl-CoA C-acyltransferase (butanoyl-CoA) (r) (EC 2.3.1.9), encoded by WP_008189118.1 or WP_008190893.1 or WP_008193675.1.
- 3-Oxohexanoyl-CoA + H+ + NADH ⇌ (S)-3-Hydroxyhexanoyl-CoA + NAD+ in the cytosol. 3-hydroxyacyl-CoA dehydrogenase (3-oxohexanoyl-CoA) (EC 1.1.1.35), encoded by WP_008192067.1 or WP_008195767.1.
- (S)-3-Hydroxyhexanoyl-CoA + NAD+ → 3-Oxohexanoyl-CoA + H+ + NADH in the cytosol. 3-hydroxyacyl-CoA dehydrogenase (3-oxohexanoyl-CoA) (EC 1.1.1.35), encoded by WP_008188987.1 or WP_008196102.1.
- Acetyl-CoA + Hexanoyl-CoA (n-C6:0CoA) ⇌ 3-Oxooctanoyl-CoA + CoA in the cytosol. Acetyl-CoA C-acyltransferase (hexanoyl-CoA) (r) (EC 2.3.1.9), encoded by WP_008189118.1 or WP_008190893.1 or WP_008193675.1.
- 3-Oxooctanoyl-CoA + H+ + NADH ⇌ (S)-3-Hydroxyoctanoyl-CoA + NAD+ in the cytosol. 3-hydroxyacyl-CoA dehydrogenase (3-oxooctanoyl-CoA) (EC 1.1.1.35), encoded by WP_008192067.1 or WP_008195767.1.
- (S)-3-Hydroxyoctanoyl-CoA + NAD+ → 3-Oxooctanoyl-CoA + H+ + NADH in the cytosol. 3-hydroxyacyl-CoA dehydrogenase (3-oxooctanoyl-CoA) (EC 1.1.1.35), encoded by WP_008188987.1 or WP_008196102.1.
- Acetyl-CoA + Octanoyl-CoA (n-C8:0CoA) ⇌ 3-Oxodecanoyl-CoA + CoA in the cytosol. Acetyl-CoA C-acyltransferase (octanoyl-CoA) (r) (EC 2.3.1.9), encoded by WP_008189118.1 or WP_008190893.1 or WP_008193675.1.
- 3-Oxodecanoyl-CoA + H+ + NADH ⇌ (S)-3-Hydroxydecanoyl-CoA + NAD+ in the cytosol. 3-hydroxyacyl-CoA dehydrogenase (3-oxodecanoyl-CoA) (EC 1.1.1.35), encoded by WP_008192067.1 or WP_008195767.1.
- (S)-3-Hydroxydecanoyl-CoA ⇌ Trans-Dec-2-enoyl-CoA + H2O in the cytosol. 3-hydroxyacyl-CoA dehydratase (3-hydroxydecanoyl-CoA) (EC 4.2.1.74), encoded by WP_008188616.1 or WP_008188778.1 or WP_008193734.1 or WP_008195495.1.
- Decanoyl-CoA (n-C10:0CoA) + FAD ⇌ Trans-Dec-2-enoyl-CoA + FADH2 in the cytosol. Acyl-CoA dehydrogenase (decanoyl-CoA) (EC 1.3.99.3), encoded by WP_008192462.1 or WP_008193853.1 or WP_008194861.1 or WP_008195303.1 or WP_040451233.1 or WP_040451599.1 or WP_040451639.1 or WP_050776202.1.
- (S)-3-Hydroxydecanoyl-CoA + NAD+ → 3-Oxodecanoyl-CoA + H+ + NADH in the cytosol. 3-hydroxyacyl-CoA dehydrogenase (3-oxodecanoyl-CoA) (EC 1.1.1.35), encoded by WP_008188987.1 or WP_008196102.1.
- Acetyl-CoA + Dodecanoyl-CoA (n-C12:0CoA) ⇌ 3-Oxotetradecanoyl-CoA + CoA in the cytosol. Acetyl-CoA C-acyltransferase (dodecanoyl-CoA) (r) (EC 2.3.1.9), encoded by WP_008189118.1 or WP_008190893.1 or WP_008193675.1.
- 3-Oxotetradecanoyl-CoA + H+ + NADH ⇌ (S)-3-Hydroxytetradecanoyl-CoA + NAD+ in the cytosol. 3-hydroxyacyl-CoA dehydrogenase (3-oxotetradecanoyl-CoA) (EC 1.1.1.35), encoded by WP_008192067.1 or WP_008195767.1.
- (S)-3-Hydroxytetradecanoyl-CoA + NAD+ → 3-Oxotetradecanoyl-CoA + H+ + NADH in the cytosol. 3-hydroxyacyl-CoA dehydrogenase (3-oxotetradecanoyl-CoA) (EC 1.1.1.35), encoded by WP_008188987.1 or WP_008196102.1.
- Acetyl-CoA + Tetradecanoyl-CoA (n-C14:0CoA) ⇌ 3-Oxohexadecanoyl-CoA + CoA in the cytosol. Acetyl-CoA C-acyltransferase (tetradecanoyl-CoA) (r) (EC 2.3.1.9), encoded by WP_008189118.1 or WP_008190893.1 or WP_008193675.1.
- 3-Oxohexadecanoyl-CoA + H+ + NADH ⇌ (S)-3-Hydroxyhexadecanoyl-CoA + NAD+ in the cytosol. 3-hydroxyacyl-CoA dehydrogenase (3-oxohexadecanoyl-CoA) (EC 1.1.1.35), encoded by WP_008192067.1 or WP_008195767.1.
- (S)-3-Hydroxyhexadecanoyl-CoA + NAD+ → 3-Oxohexadecanoyl-CoA + H+ + NADH in the cytosol. 3-hydroxyacyl-CoA dehydrogenase (3-oxohexadecanoyl-CoA) (EC 1.1.1.35), encoded by WP_008188987.1 or WP_008196102.1.
- 3-Oxooctadecanoyl-CoA + CoA ⇌ Acetyl-CoA + Palmitoyl-CoA (n-C16:0CoA) in the cytosol. Acetyl-CoA acyltransferase (hexadecanoyl-CoA), (r), encoded by WP_008189118.1 or WP_008193675.1.
- Acetyl-CoA + ATP + Bicarbonate → ADP + H+ + Malonyl-CoA + Phosphate in the cytosol. Acetyl-CoA carboxylase (EC 6.4.1.2), encoded by WP_008192715.1 and WP_008194390.1 and WP_008195221.1 and WP_040452608.1.
- Acyl carrier protein + Malonyl-CoA ⇌ CoA + Malonyl-[acyl-carrier protein] in the cytosol. Malonyl-CoA-ACP transacylase (EC 2.3.1.86), encoded by WP_008193306.1.
- Acetoacetyl-ACP + 14 H+ + 4 Malonyl-[acyl-carrier protein] + 10 NADPH → 4 Acyl carrier protein + 4 CO2 + Dodecanoyl-ACP (n-C12:0ACP) + 5 H2O + 10 NADP+ in the cytosol. Fatty acid biosynthesis (n-C12:0), encoded by (WP_008191954.1 and WP_008192525.1 and WP_008194668.1 and WP_040451852.1) or (WP_008191954.1 and WP_008192525.1 and WP_040451852.1 and WP_081450588.1) or (WP_008191954.1 and WP_008194104.1 and WP_008194668.1 and WP_040451852.1) or (WP_008191954.1 and WP_008194104.1 and WP_040451852.1 and WP_081450588.1).
- Acyl carrier protein + Acetyl-CoA ⇌ Acetyl-ACP + CoA in the cytosol. Acetyl-CoA ACP transacylase (EC 2.3.1.86), encoded by WP_008194668.1 or WP_040451806.1 or WP_081450588.1 or (WP_008194310.1 and WP_040451806.1).
- Acetyl-ACP + H+ + Malonyl-[acyl-carrier protein] → Acyl carrier protein + Acetoacetyl-ACP + CO2 in the cytosol. Beta-ketoacyl-ACP synthase (EC 2.3.1.86), encoded by WP_008194668.1 or WP_040451695.1 or WP_040451806.1 or WP_081450588.1.
- Acetoacetyl-ACP + 17 H+ + 5 Malonyl-[acyl-carrier protein] + 12 NADPH → 5 Acyl carrier protein + 5 CO2 + 6 H2O + Myristoyl-ACP (n-C14:0ACP) + 12 NADP+ in the cytosol. Fatty acid biosynthesis (n-C14:0), encoded by (WP_008191954.1 and WP_008192525.1 and WP_008194668.1 and WP_040451852.1) or (WP_008191954.1 and WP_008192525.1 and WP_040451852.1 and WP_081450588.1) or (WP_008191954.1 and WP_008194104.1 and WP_008194668.1 and WP_040451852.1) or (WP_008191954.1 and WP_008194104.1 and WP_040451852.1 and WP_081450588.1).
- Acetoacetyl-ACP + 16 H+ + 5 Malonyl-[acyl-carrier protein] + 11 NADPH → 5 Acyl carrier protein + 5 CO2 + 6 H2O + 11 NADP+ + Cis-tetradec-7-enoyl-[acyl-carrier protein] (n-C14:1) in the cytosol. Fatty acid biosynthesis (n-C14:1), encoded by WP_008191954.1 and WP_008192525.1 and WP_008194104.1 and WP_008194668.1 and WP_040451852.1.
- Acetoacetyl-ACP + 20 H+ + 6 Malonyl-[acyl-carrier protein] + 14 NADPH → 6 Acyl carrier protein + 6 CO2 + 7 H2O + 14 NADP+ + Palmitoyl-ACP (n-C16:0ACP) in the cytosol. Fatty acid biosynthesis (n-C16:0), encoded by (WP_008191954.1 and WP_008192525.1 and WP_008194668.1 and WP_040451852.1) or (WP_008191954.1 and WP_008192525.1 and WP_040451852.1 and WP_081450588.1) or (WP_008191954.1 and WP_008194104.1 and WP_008194668.1 and WP_040451852.1) or (WP_008191954.1 and WP_008194104.1 and WP_040451852.1 and WP_081450588.1).
- Acetoacetyl-ACP + 19 H+ + 6 Malonyl-[acyl-carrier protein] + 13 NADPH → 6 Acyl carrier protein + 6 CO2 + 7 H2O + Cis-hexadec-9-enoyl-[acyl-carrier protein] (n-C16:1) + 13 NADP+ in the cytosol. Fatty acid biosynthesis (n-C16:1), encoded by WP_008191954.1 and WP_008192525.1 and WP_008194104.1 and WP_008194668.1 and WP_040451852.1.
- Acetoacetyl-ACP + 22 H+ + 7 Malonyl-[acyl-carrier protein] + 15 NADPH → 7 Acyl carrier protein + 7 CO2 + 8 H2O + 15 NADP+ + Cis-octadec-11-enoyl-[acyl-carrier protein] (n-C18:1) in the cytosol. Fatty acid biosynthesis (n-C18:1), encoded by WP_008191954.1 and WP_008192525.1 and WP_008194104.1 and WP_008194668.1 and WP_040451852.1 and WP_081450588.1.
- Dodecanoyl-ACP (n-C12:0ACP) + 2 H+ + Malonyl-[acyl-carrier protein] + NADPH → (R)-3-Hydroxytetradecanoyl-[acyl-carrier protein] + Acyl carrier protein + CO2 + NADP+ in the cytosol. 3-hydroxy-myristoyl-ACP synthesis, encoded by (WP_008194668.1 and WP_040451852.1) or (WP_040451852.1 and WP_081450588.1).
- Acetyl-CoA + H+ + Malonyl-[acyl-carrier protein] → Acetoacetyl-ACP + CO2 + CoA in the cytosol. Beta-ketoacyl-ACP synthase (2) (EC 2.3.1.180), encoded by WP_040451806.1 or WP_081450588.1.
- H+ + Malonyl-[acyl-carrier protein] → Acetyl-ACP + CO2 in the cytosol. Malonyl-ACP decarboxylase (EC 4.1.1.87), encoded by WP_008194668.1 or WP_040451806.1 or WP_081450588.1.
- 3-Oxododecanoyl-CoA + CoA → Acetyl-CoA + Decanoyl-CoA (n-C10:0CoA) in the cytosol. Acetyl-CoA C-acyltransferase (decanoyl-CoA) (r) (EC 2.3.1.9), encoded by WP_008189118.1 or WP_008190893.1 or WP_008193675.1.
- 3-Oxododecanoyl-CoA + H+ + NADH ⇌ (S)-3-Hydroxydodecanoyl-CoA + NAD+ in the cytosol. 3-hydroxyacyl-CoA dehydrogenase (3-oxododecanoyl-CoA) (EC 1.1.1.35), encoded by WP_008192067.1 or WP_008195767.1.
- (S)-3-Hydroxydodecanoyl-CoA + NAD+ → 3-Oxododecanoyl-CoA + H+ + NADH in the cytosol. 3-hydroxyacyl-CoA dehydrogenase (3-oxododecanoyl-CoA) (EC 1.1.1.35), encoded by WP_008188987.1 or WP_008196102.1.
- 3-Oxooctadecanoyl-CoA + H+ + NADH ⇌ (S)-3-Hydroxyoctadecanoyl-CoA + NAD+ in the cytosol. 3-hydroxyacyl-CoA dehydrogenase (3-oxooctadecanoyl-CoA), peroxisomal (EC 1.1.1.35), encoded by WP_008192067.1 or WP_008195767.1.
- (S)-3-Hydroxyoctadecanoyl-CoA + NAD+ → 3-Oxooctadecanoyl-CoA + H+ + NADH in the cytosol. 3-hydroxyacyl-CoA dehydrogenase (3-oxooctadecanoyl-CoA) (EC 1.1.1.35), encoded by WP_008188987.1.

Genes: WP_008189118.1, WP_008190893.1, WP_008192062.1, WP_008192106.1, WP_008193675.1, WP_008195881.1, WP_040450974.1, WP_008192715.1, WP_008194390.1, WP_008195221.1, WP_040452608.1, WP_008192462.1, WP_008193853.1, WP_008194861.1, WP_008195303.1, WP_040451233.1, WP_040451599.1, WP_040451639.1, WP_050776202.1, WP_081450626.1, WP_008194668.1, WP_040451806.1, WP_081450588.1, WP_008194310.1, WP_008191954.1, WP_008192525.1, WP_040451852.1, WP_008194104.1, WP_008188616.1, WP_008188778.1, WP_008188987.1, WP_008195495.1, WP_008193734.1, WP_008194377.1, WP_008192067.1, WP_008195767.1, WP_008196102.1, WP_040451695.1, WP_008192669.1, WP_008193306.1

Subsystem: Membrane Lipid Metabolism